Chorismate biosynthesis in Agrobacterium fabrum str. C58

Class: Metabolic intermediate biosynthesis. Proteins placed by automatic annotation (unreviewed entries).

Sub-pathway: chorismate from D-erythrose 4-phosphate and phosphoenolpyruvate
Step 4 of 7: shikimate dehydrogenase (NADP(+)) (EC 1.1.1.25). Genes: aroE (Atu4532, A9CGT0), aroE (Atu4295, Q7CUJ9)
  shikimate + NADP(+) = 3-dehydroshikimate + NADPH + H(+) [RHEA:17737]
Step 5 of 7: shikimate kinase (EC 2.7.1.71). Genes: aroK (Atu3626, Q7CSY3)
  shikimate + ATP = 3-phosphoshikimate + ADP + H(+) [RHEA:13121]
Step 6 of 7: 3-phosphoshikimate 1-carboxyvinyltransferase (EC 2.5.1.19). Genes: aroA (Atu0642, A9CK40)
  3-phosphoshikimate + phosphoenolpyruvate = 5-O-(1-carboxyvinyl)-3-phosphoshikimate + phosphate [RHEA:21256]
